Pathway: Two-component system - Pseudothermotoga hypogea
KEGG pathway phy02020
Organism: Pseudothermotoga hypogea (Prokaryotes > Bacteria > Thermotogota > Pseudothermotoga)
Projected from a reference pathway through KEGG orthologs, so not all of it need apply to this organism.
Only part of this genome's gene assignments is listed here.
Class: Environmental Information Processing > Signal transduction

Two-component signal transduction systems enable bacteria to sense, respond, and adapt to changes in their environment or in their intracellular state. Each two-component system consists of a sensor protein-histidine kinase (HK) and a response regulator (RR). In the prototypical two-component pathway, the sensor HK phosphorylates its own conserved His residue in response to a signal(s) in the environment. Subsequently, the phosphoryl group of HK is transferred onto a specific Asp residue on the RR. The activated RR can then effect changes in cellular physiology, often by regulating gene expression. Two-component pathways thus often enable cells to sense and respond to stimuli by inducing changes in transcription.

## Interactions and regulation (reference wiring, genes placed by orthology)
  Orthophosphate is linked to AJ81_02100 [phoR] (relation type not given).
  The complex of AJ81_00750 [cheA]/AJ81_07695 [cheA] + AJ81_02245 [mcp]/AJ81_02835 [mcp]/AJ81_06650 [mcp] activates AJ81_00760 [cheY] and AJ81_07710 [cheB]/AJ81_10585 [cheB] by phosphorylation.
  AJ81_07710 [cheB]/AJ81_10585 [cheB] inhibits AJ81_02245 [mcp]/AJ81_02835 [mcp]/AJ81_06650 [mcp] by demethylation.
  AJ81_01980 [cheR]/AJ81_07685 [cheR] activates AJ81_02245 [mcp]/AJ81_02835 [mcp]/AJ81_06650 [mcp] by methylation.

## Genes
  AJ81_07590: malate dehydrogenase [K00027; EC 1.1.1.38]
  AJ81_01980: chemotaxis protein CheR [K00575; EC 2.1.1.80]
  AJ81_07685: chemotaxis protein [K00575; EC 2.1.1.80]
  AJ81_01530: 3-ketoacyl-CoA thiolase [K00626; EC 2.3.1.9]
  AJ81_01520: succinyl-CoA:3-ketoacid-CoA transferase [K01035; EC 2.8.3.8, 2.8.3.9]
  AJ81_04420: alkaline phosphatase [K01077; EC 3.1.3.1]
  AJ81_09840: alkaline phosphatase [K01077; EC 3.1.3.1]
  AJ81_08460: peptidase M42 [K01179; EC 3.2.1.4]
  AJ81_09395: UDP-N-acetylglucosamine 2-epimerase [K01791; EC 5.1.3.14]
  AJ81_03745: glutamine synthetase [K01915; EC 6.3.1.2]
  AJ81_07865: anti-sigma-28 factor FlgM [K02398]
  AJ81_02245: hypothetical protein [K03406]
  AJ81_02835: methyl-accepting chemotaxis protein [K03406]
  AJ81_06650: methyl-accepting chemotaxis protein [K03406]
  AJ81_00750: chemotaxis protein CheA [K03407; EC 2.7.13.3]
  AJ81_07695: hypothetical protein [K03407; EC 2.7.13.3]
  AJ81_07710: chemotaxis protein CheY [K03412; EC 3.1.1.61, 3.5.1.44]
  AJ81_10585: chemotaxis protein CheY [K03412; EC 3.1.1.61, 3.5.1.44]
  AJ81_00760: chemotaxis protein CheY [K03413]
  AJ81_04740: serine protease [K04771; EC 3.4.21.107]
  AJ81_02100: histidine kinase [K07636; EC 2.7.13.3]
  AJ81_02465: transporter [K07793]
  AJ81_02460: hypothetical protein [K07794]
  AJ81_05850: C4-dicarboxylate ABC transporter substrate-binding protein [K11688]
  AJ81_10025: C4-dicarboxylate ABC transporter substrate-binding protein [K11688]
  AJ81_05860: permease [K11690]
